Organism: Ferrovum myxofaciens. Proteins placed by automatic annotation (unreviewed entries).

Sub-pathway: L-serine from 3-phospho-D-glycerate
Step 2 of 3: phosphoserine transaminase (EC 2.6.1.52). Genes: serC (FEMY_05090, A0A8F3DU29)
  O-phospho-L-serine + 2-oxoglutarate = 3-phosphooxypyruvate + L-glutamate [RHEA:14329]
  4-(phosphooxy)-L-threonine + 2-oxoglutarate = (R)-3-hydroxy-2-oxo-4-phosphooxybutanoate + L-glutamate [RHEA:16573]

Pathway: L-serine biosynthesis (amino-acid biosynthesis) in Ferrovum myxofaciens.
